Lysine biosynthesis - Zobellia galactanivorans
KEGG pathway zga00300
Organism: Zobellia galactanivorans (Prokaryotes > Bacteria > Bacteroidota > Zobellia)
The steps and any description are KEGG's general ones. This genome's genes are matched to them by orthology.
Class: Metabolism > Amino acid metabolism

## Lysine biosynthesis, DAP aminotransferase pathway, aspartate => lysine (module M00527, complete in this genome)
Step 1: L-Aspartate => 4-Phospho-L-aspartate. ATP + L-Aspartate <=> ADP + 4-Phospho-L-aspartate (R00480, EC 2.7.2.4). Catalysed by aspartate kinase: lysC (ZOBELLIA_2119); bifunctional aspartokinase / homoserine dehydrogenase 1: thrA (ZOBELLIA_472), metX (ZOBELLIA_854).
Step 2: 4-Phospho-L-aspartate => L-Aspartate 4-semialdehyde. L-Aspartate 4-semialdehyde + Orthophosphate + NADP+ <=> 4-Phospho-L-aspartate + NADPH + H+ (R02291, EC 1.2.1.11). Catalysed by aspartate-semialdehyde dehydrogenase: asdA (ZOBELLIA_1523).
Step 3: L-Aspartate 4-semialdehyde => (2S,4S)-4-Hydroxy-2,3,4,5-tetrahydrodipicolinate. L-Aspartate 4-semialdehyde + Pyruvate <=> (2S,4S)-4-Hydroxy-2,3,4,5-tetrahydrodipicolinate + H2O (R10147, EC 4.3.3.7). Catalysed by 4-hydroxy-tetrahydrodipicolinate synthase: nanA2 (ZOBELLIA_1043), dapA2 (ZOBELLIA_4769).
Step 4: (2S,4S)-4-Hydroxy-2,3,4,5-tetrahydrodipicolinate => 2,3,4,5-Tetrahydrodipicolinate. 2,3,4,5-Tetrahydrodipicolinate + NAD+ + H2O <=> (2S,4S)-4-Hydroxy-2,3,4,5-tetrahydrodipicolinate + NADH + H+ (R04198, EC 1.17.1.8). Catalysed by 4-hydroxy-tetrahydrodipicolinate reductase: dapB (ZOBELLIA_3709). Alternatively: 2,3,4,5-Tetrahydrodipicolinate + NADP+ + H2O <=> (2S,4S)-4-Hydroxy-2,3,4,5-tetrahydrodipicolinate + NADPH + H+ (R04199, EC 1.17.1.8). Catalysed by 4-hydroxy-tetrahydrodipicolinate reductase: dapB.
Step 5: 2,3,4,5-Tetrahydrodipicolinate <=> LL-2,6-Diaminoheptanedioate. LL-2,6-Diaminoheptanedioate + 2-Oxoglutarate <=> 2,3,4,5-Tetrahydrodipicolinate + L-Glutamate + H2O (R07613, EC 2.6.1.83). Catalysed by LL-diaminopimelate aminotransferase: ZOBELLIA_828.
Step 6: LL-2,6-Diaminoheptanedioate <=> meso-2,6-Diaminoheptanedioate (R02735, EC 5.1.1.7). Catalysed by diaminopimelate epimerase: dapF (ZOBELLIA_7).
Step 7: meso-2,6-Diaminoheptanedioate => L-Lysine. meso-2,6-Diaminoheptanedioate <=> L-Lysine + CO2 (R00451, EC 4.1.1.20). Catalysed by diaminopimelate decarboxylase: lysA (ZOBELLIA_2864).

## Lysine biosynthesis, succinyl-DAP pathway, aspartate => lysine (module M00016, partly present)
Step 1: L-Aspartate => 4-Phospho-L-aspartate. Reaction R00480 (lysC, thrA, metX), as in step 1 of module M00527.
Step 2: 4-Phospho-L-aspartate => L-Aspartate 4-semialdehyde. Reaction R02291 (asdA), as in step 2 of module M00527.
Step 3: L-Aspartate 4-semialdehyde => (2S,4S)-4-Hydroxy-2,3,4,5-tetrahydrodipicolinate. Reaction R10147 (nanA2, dapA2), as in step 3 of module M00527.
Step 4: (2S,4S)-4-Hydroxy-2,3,4,5-tetrahydrodipicolinate => 2,3,4,5-Tetrahydrodipicolinate. Reaction R04198 (dapB), as in step 4 of module M00527. Alternatively: Reaction R04199 (dapB), as in step 4 of module M00527.
Step 5: 2,3,4,5-Tetrahydrodipicolinate => N-Succinyl-2-L-amino-6-oxoheptanedioate. Succinyl-CoA + 2,3,4,5-Tetrahydrodipicolinate + H2O <=> CoA + N-Succinyl-2-L-amino-6-oxoheptanedioate (R04365, EC 2.3.1.117). Catalysed by 2,3,4,5-tetrahydropyridine-2,6-dicarboxylate N-succinyltransferase: dapD (ZOBELLIA_2904).
Step 6: N-Succinyl-2-L-amino-6-oxoheptanedioate <=> N-Succinyl-LL-2,6-diaminoheptanedioate. N-Succinyl-LL-2,6-diaminoheptanedioate + 2-Oxoglutarate <=> N-Succinyl-2-L-amino-6-oxoheptanedioate + L-Glutamate (R04475, EC 2.6.1.17). Catalysed by acetylornithine/N-succinyldiaminopimelate aminotransferase: argD (ZOBELLIA_1231), ZOBELLIA_3672.
Step 7: N-Succinyl-LL-2,6-diaminoheptanedioate => LL-2,6-Diaminoheptanedioate. Reaction R02734. No gene is listed for this step.
Step 8: LL-2,6-Diaminoheptanedioate <=> meso-2,6-Diaminoheptanedioate. Reaction R02735 (dapF), as in step 6 of module M00527.
Step 9: meso-2,6-Diaminoheptanedioate => L-Lysine. Reaction R00451 (lysA), as in step 7 of module M00527.

## Further reactions
- meso-2,6-Diaminoheptanedioate => UDP-N-acetylmuramoyl-L-alanyl-gamma-D-glutamyl-meso-2,6-diaminopimelate. ATP + UDP-N-acetylmuramoyl-L-alanyl-D-glutamate + meso-2,6-Diaminoheptanedioate <=> ADP + Orthophosphate + UDP-N-acetylmuramoyl-L-alanyl-gamma-D-glutamyl-meso-2,6-diaminopimelate (R02788, EC 6.3.2.13). Catalysed by UDP-N-acetylmuramoyl-L-alanyl-D-glutamate--2,6-diaminopimelate ligase: murE (ZOBELLIA_798).
- UDP-N-acetylmuramoyl-L-alanyl-gamma-D-glutamyl-meso-2,6-diaminopimelate => UDP-N-acetylmuramoyl-L-alanyl-D-glutamyl-6-carboxy-L-lysyl-D-alanyl-D-alanine. ATP + UDP-N-acetylmuramoyl-L-alanyl-gamma-D-glutamyl-meso-2,6-diaminopimelate + D-Alanyl-D-alanine <=> ADP + Orthophosphate + UDP-N-acetylmuramoyl-L-alanyl-D-glutamyl-6-carboxy-L-lysyl-D-alanyl-D-alanine (R04617, EC 6.3.2.10). Catalysed by UDP-N-acetylmuramoyl-tripeptide--D-alanyl-D-alanine ligase: murF1 (ZOBELLIA_892).
- L-Homoserine <=> L-Aspartate 4-semialdehyde. L-Homoserine + NAD+ <=> L-Aspartate 4-semialdehyde + NADH + H+ (R01773, EC 1.1.1.3). Catalysed by bifunctional aspartokinase / homoserine dehydrogenase 1: thrA, metX.
- L-Homoserine <=> L-Aspartate 4-semialdehyde. L-Homoserine + NADP+ <=> L-Aspartate 4-semialdehyde + NADPH + H+ (R01775, EC 1.1.1.3). Catalysed by bifunctional aspartokinase / homoserine dehydrogenase 1: thrA, metX.

## Modules complete in this genome
- Lysine biosynthesis, DAP aminotransferase pathway, aspartate => lysine (M00527)
